Path2Models BMID000000141515: Histidine metabolism
Organism: Vulcanisaeta distributa (strain DSM 14429 / JCM 11212 / NBRC 100878 / IC-017)
17 reactions and 26 genes.
The model assigns no subsystems; reactions are grouped by the KEGG pathway of their KEGG reaction, so a group may be only a fragment of its pathway. Arrows are two-way because the pipeline did not curate directions.

- H(+) + H2O + 4-Imidazolone-5-propanoate <=> H(+) + N-formimidoyl-L-glutamate(1-) in the intracellular. 4-imidazolone-5-propanoate amidohydrolase (EC 3.5.2.7), encoded by hutI or MetaCyc_GHT7_2544_MONOMER.
- H2O + N-formimidoyl-L-glutamate(1-) <=> formamide + L-glutamate in the intracellular. N-Formimino-L-glutamate formiminohydrolase (EC 3.5.3.8), encoded by MetaCyc_GHT7_1969_MONOMER or MetaCyc_GHT7_2529_MONOMER.
- 3-(imidazol-4-yl)-2-oxopropyl phosphate(2-) + L-glutamate <=> L-histidinol phosphate(1-) + 2-oxoglutarate in the intracellular. 5-Amino-2-oxopentanoate:2-oxoglutarate aminotransferase (EC 2.6.1.9), encoded by VDIS_RS02940 or MetaCyc_GHT7_612_MONOMER.
- H(+) + H2O + 4-oxoglutaramate <=> H(+) + NH4(+) + 2-oxoglutarate in the intracellular. R00270, no gene assigned.
- NH4(+) + trans-urocanate <=> L-histidine zwitterion in the intracellular. L-histidine ammonia-lyase (urocanate-forming) (EC 4.3.1.3), encoded by VDIS_RS12245 or MetaCyc_GHT7_2537_MONOMER.
- H2O + L-histidinal + NAD(+) <=> 2 H(+) + NADH(2-) + L-histidine zwitterion in the intracellular. L-histidinal:NAD+ oxidoreductase (EC 1.1.1.23), encoded by hisD or MetaCyc_GHT7_604_MONOMER.
- 2 H(+) + NADH(2-) + imidazole-4-acetate <=> imidazole-4-acetaldehyde + H2O + NAD(+) in the intracellular. Imidazole acetaldehyde:NAD+ oxidoreductase (EC 1.2.1.3), encoded by VDIS_RS05605 or MetaCyc_GHT7_1681_MONOMER.
- H(+) + NADH(2-) + L-histidinal <=> L-histidinol(1+) + NAD(+) in the intracellular. L-Histidinol:NAD+ oxidoreductase (EC 1.1.1.23), encoded by hisD or MetaCyc_GHT7_604_MONOMER.
- L-histidinol(1+) + phosphate <=> L-histidinol phosphate(1-) + H2O in the intracellular. L-Histidinol-phosphate phosphohydrolase (EC 3.1.3.15), encoded by MetaCyc_GHT7_609_MONOMER.
- H(+) + D-erythro-1-(imidazol-4-yl)glycerol 3-phosphate(2-) + 5-amino-1-(5-phospho-D-ribosyl)imidazole-4-carboxamide(2-) + L-glutamate <=> 5-[(5-phospho-1-deoxy-D-ribulos-1-ylimino)methylamino]-1-(5-phospho-D-ribosyl)imidazole-4-carboxamide + L-glutamine zwitterion in the intracellular. R04558 (EC 2.4.2.-, 4.1.3.-), encoded by hisF or hisH or MetaCyc_GHT7_608_MONOMER.
- 1-(5-phospho-D-ribosyl)-5-[(5-phospho-D-ribosylamino)methylideneamino]imidazole-4-carboxamide(4-) <=> 5-[(5-phospho-1-deoxy-D-ribulos-1-ylimino)methylamino]-1-(5-phospho-D-ribosyl)imidazole-4-carboxamide in the intracellular. N-(5'-Phospho-D-ribosylformimino)-5-amino-1- (5''-phospho-D-ribosyl)-4-imidazolecarboxamide ketol-isomerase (EC 5.3.1.16), encoded by VDIS_RS02930 or MetaCyc_GHT7_608_MONOMER.
- H(+) + 4-Imidazolone-5-propanoate <=> H(+) + H2O + trans-urocanate in the intracellular. 4,5-Dihydro-4-oxo-5-imidazolepropanoate hydro-lyase (EC 4.2.1.49), encoded by VDIS_RS12180 or MetaCyc_GHT7_2524_MONOMER.
- ATP + 5-phosphoribosyl diphosphate <=> diphosphate(3-) + 1-(5-phospho-D-ribosyl)-ATP in the intracellular. 1-(5-phospho-D-ribosyl)-ATP:diphosphate phospho-alpha-D-ribosyl-transferase (EC 2.4.2.17), encoded by hisG or MetaCyc_GHT7_611_MONOMER.
- H(+) + diphosphate(3-) + 1-(5-phosphoribosyl)-5'-AMP <=> 1-(5-phospho-D-ribosyl)-ATP + H2O in the intracellular. Phosphoribosyl-ATP pyrophosphohydrolase (EC 3.6.1.31), encoded by hisE or MetaCyc_GHT7_606_MONOMER.
- 3-(imidazol-4-yl)-2-oxopropyl phosphate(2-) + H2O <=> D-erythro-1-(imidazol-4-yl)glycerol 3-phosphate(2-) in the intracellular. D-erythro-1-(Imidazol-4-yl)glycerol 3-phosphate hydro-lyase (EC 4.2.1.19), encoded by VDIS_RS02925 or MetaCyc_GHT7_609_MONOMER.
- 1-(5-phospho-D-ribosyl)-5-[(5-phospho-D-ribosylamino)methylideneamino]imidazole-4-carboxamide(4-) <=> 1-(5-phosphoribosyl)-5'-AMP + H2O in the intracellular. 1-(5-phospho-D-ribosyl)-AMP 1,6-hydrolase (EC 3.5.4.19), encoded by hisI or MetaCyc_GHT7_607_MONOMER.
- H(+) + H2O + 4-Imidazolone-5-propanoate <=> H(+) + formyl-isoglutamine in the intracellular. R04282, no gene assigned.